Organism: Sesamum indicum
Source: PlantRegMap
Method: promoter scan with the factor's binding motif, no further support

Genes with the motif in their promoter (765):
LOC105171378, TRNAA-UGC, LOC105170506, LOC105165608, LOC105164066, LOC105164921, LOC105170413, LOC105157187, LOC105177332, LOC105161623, LOC105178774, LOC105172473, LOC105170989, LOC105177695, LOC105158950, LOC105179047, LOC105169327, LOC105165415, LOC105171467, LOC105174325, LOC105180167, LOC105162871, LOC105168428, LOC105171702, LOC105165803,
LOC105171628, LOC105162473, LOC105168750, LOC105158572, LOC105175975, LOC105178348, LOC105180174, LOC105174141, LOC105170498, LOC105170259, LOC105178106, LOC105171654, LOC105162133, LOC105180248, LOC105165729, LOC105170886, LOC105163434, LOC105167439, LOC105157971, LOC105177518, LOC105168348, LOC105159578, LOC105156933, LOC105178510, LOC105172894,
LOC105170724, LOC105158098, LOC105161852, LOC105171013, LOC105164416, LOC105160036, LOC105169282, LOC105172088, LOC105155737, LOC105162296, TRNAV-CAC, LOC105177010, LOC105158234, LOC105156004, LOC105157117, LOC105166694, LOC105162446, LOC105157058, LOC105178353, LOC105158214, LOC105166883, LOC105175591, LOC105173939, LOC105179784, LOC105166028,
LOC105157048, LOC105155672, LOC105174601, LOC105160075, LOC105167210, LOC105160680, LOC105179932, LOC105160197, LOC105164924, LOC105161609, LOC105166264, LOC105180201, LOC105165028, LOC105164665, LOC105180036, LOC105159621, LOC105157876, LOC105173384, LOC105171705, LOC105171977, LOC105162418, LOC105155179, LOC105169651, LOC105165414, LOC105178603,
LOC105156015, LOC105173934, LOC105176683, LOC105164174, LOC105166239, LOC105164268, LOC105161437, LOC105176187, LOC105169302, LOC105175440, LOC105156739, LOC105158554, LOC105176625, LOC105178189, TRNAW-CCA, LOC105164598, LOC105156672, LOC105175040, LOC105171316, LOC105165886, LOC105175553, LOC105159011, LOC105161532, LOC105173383, LOC105169719,
LOC105166503, LOC105173276, LOC105156373, LOC105167194, LOC105173728, LOC105166009, LOC105166412, LOC105160859, LOC105173223, LOC105157049, LOC105158508, LOC105155433, LOC105171334, LOC105174276, LOC105160861, LOC105158956, LOC105159647, LOC105165133, LOC105167756, LOC105176300, LOC105175942, LOC105173323, TRNAM-CAU, LOC105179665, LOC105176587,
LOC105160714, LOC105159173, LOC105172711, LOC105158270, LOC105164879, LOC105179050, LOC105160343, LOC105177307, LOC105175441, LOC105162896, LOC105170166, LOC105170195, LOC105173695, LOC105160557, LOC105164610, LOC105167947, LOC105171871, LOC105167514, LOC105164574, LOC105168246, LOC105162524, LOC105176203, LOC105168844, LOC105170312, LOC105170032,
LOC105161039, LOC105159326, LOC105175601, LOC105156032, LOC105175812, LOC105163202, LOC105176307, LOC105166730, LOC105164594, LOC105162414, LOC105159310, LOC105176142, LOC105171689, LOC105175362, LOC105166445, LOC105176805, LOC105175533, LOC105166318, LOC105169523, LOC105155519, LOC105179875, LOC105167174, LOC105167496, LOC105166897, TRNAD-GUC,
LOC105174808, LOC105175335, LOC105173292, LOC105176133, LOC105155593, LOC105169790, LOC105170627, LOC105174692, LOC105176436, LOC105155685, LOC105158233, LOC105170959, LOC105177076, LOC105170559, LOC105164631, LOC105155228, LOC105179181, LOC105167337, LOC105176553, LOC105163596, LOC105169457, LOC105158342, LOC105163491, LOC105175434, LOC105166645,
LOC105164869, LOC105156028, LOC105168362, LOC105170121, LOC105174599, LOC105173438, LOC105164355, LOC105170364, LOC105179471, LOC105175668, LOC105160466, LOC105176269, LOC105158884, TRNAV-AAC, LOC105162536, LOC105165174, LOC105171668, LOC105170626, LOC105169115, LOC105171439, LOC105170254, LOC105175822, LOC105165765, LOC105166815, LOC105156977,
LOC105155193, LOC105177406, LOC105162209, LOC105158782, LOC105166649, LOC105166122, LOC105166289, LOC105167151, LOC105156259, LOC105168557, LOC105160499, LOC105176813, LOC105155853, LOC105168683, LOC105164923, LOC105177145, LOC105176695, LOC105174534, LOC105171590, LOC105178105, LOC105173754, LOC105172193, LOC105172812, LOC105177823, LOC105165082,
LOC105177123, LOC105174265, LOC105171280, LOC105172566, LOC105170824, LOC105156336, LOC105162744, LOC105166364, LOC105162255, LOC105174310, LOC105165383, LOC105162411, LOC105165679, LOC105178386, LOC105177552, LOC105177686, LOC105172657, LOC105173904, LOC105162029, LOC105158100, LOC105163088, LOC105156577, LOC105178041, LOC105161449, LOC105157591,
LOC105160818, LOC105176271, LOC105179358, LOC105171771, LOC105176742, LOC105178986, LOC105165210, LOC105165361, LOC105157794, LOC105159104, LOC105177417, LOC105158776, LOC105179820, LOC105164537, LOC105163839, LOC105163583, LOC105176838, LOC105178490, LOC105156649, LOC105158277, LOC105173249, LOC105166652, LOC105170769, LOC105159152, LOC105155398,
LOC105172155, LOC105167067, LOC105178177, LOC105173554, LOC105160429, LOC105179775, LOC105178873, LOC105178225, LOC105178508, LOC105163809, LOC105159565, LOC105174827, LOC105164279, LOC105156940, LOC105163646, LOC105173418, LOC105179586, LOC105157492, LOC105172701, LOC105164699, LOC105156768, LOC105162238, LOC105159350, LOC105165468, LOC105157849,
LOC105170881, LOC105155876, LOC105160863, LOC105169056, LOC105162959, LOC105179961, LOC105157237, LOC105156631, LOC105175635, LOC105175762, LOC105177803, LOC105178246, LOC105169614, LOC105156067, LOC105179218, LOC105164005, LOC105173987, LOC105163417, LOC105160095, LOC105177455, LOC105160634, LOC105160799, LOC105162016, LOC105165389, LOC105159468,
LOC105180204, LOC105164612, LOC105167585, LOC105159451, LOC105160646, LOC105175018, LOC105169812, LOC105173809, LOC105176978, LOC105163489, LOC105178855, LOC105174749, LOC105165288, LOC105177786, LOC105160589, LOC105175809, LOC105178186, LOC105169293, LOC105174293, LOC105168176, LOC105165859, LOC105174332, LOC105161926, LOC105164709, LOC105176760,
LOC105155746, LOC105165513, LOC105175224, LOC105169816, LOC105176455, LOC105168749, LOC105172804, LOC105168610, LOC105166800, TRNAS-GCU, LOC105171866, LOC105170494, LOC105170152, LOC105177671, LOC105167509, LOC105170122, LOC105175970, LOC105169834, LOC105161887, LOC105161864, LOC105164760, LOC105171655, LOC105164317, LOC105164067, LOC105162084,
LOC105172644, LOC105180340, LOC105167405, LOC105164870, LOC105155560, LOC105172140, LOC105156621, LOC105174176, LOC105161500, LOC105176989, LOC105173097, LOC105175776, LOC105158472, LOC105156023, LOC105176801, LOC105168946, LOC105160422, LOC105165604, LOC105156412, LOC105165014, LOC105173240, LOC105160590, LOC105178880, LOC105162939, LOC105168583,
LOC105164708, LOC105173697, LOC105160913, LOC105171257, LOC105161805, LOC105170802, LOC105160304, LOC105173471, LOC105164329, LOC105157579, LOC105159181, LOC105172213, LOC105170663, LOC105159583, LOC105159501, LOC105156090, LOC105178012, LOC105164840, LOC105167275, LOC105170035, LOC105162506, LOC105178656, LOC105158078, LOC105170660, LOC105175746,
LOC105178433, LOC105163852, LOC105179427, LOC105160127, LOC105160670, LOC105159478, LOC105155617, LOC105165305, LOC105157226, LOC105169676, LOC105165446, LOC105164575, LOC105174329, LOC105172607, LOC105169811, LOC105163508, LOC105160198, LOC105156012, LOC105178758, LOC105170504, LOC105160599, LOC105165550, LOC105162906, LOC105174043, LOC105171446,
LOC105170321, LOC105178621, LOC105173832, LOC105166163, LOC105163327, LOC105178618, LOC105161476, LOC105169680, LOC105158077, LOC105165070, LOC105159638, LOC105178196, LOC105157134, LOC105162481, LOC105175658, TRNAE-CUC, LOC105162949, LOC105161814, LOC105179277, TRNAR-ACG, LOC105158765, LOC105165131, LOC105167909, LOC105168012, LOC105176876,
LOC105168369, LOC105163170, LOC105173897, LOC105157001, LOC105175756, LOC105162628, LOC105171797, LOC105170093, LOC105169934, LOC105164057, LOC105162688, LOC105176061, LOC105160598, LOC105162413, LOC105163555, LOC105156989, LOC105163457, LOC105160836, LOC105158567, LOC105176454, LOC105163444, LOC105176724, LOC105169917, LOC105173995, LOC105171282,
LOC105159727, LOC105166985, LOC105171993, LOC105169852, LOC105161371, LOC105165916, LOC105176447, TRNAL-CAG, LOC105155951, LOC105177379, LOC105166400, LOC105170838, LOC105161209, LOC105169915, LOC105173442, LOC105155578, LOC105155378, LOC105173656, LOC105173746, LOC105179153, LOC105166911, LOC105175520, LOC105169317, LOC105176944, LOC105170274,
LOC105164666, LOC105164828, LOC105180273, LOC105157690, LOC105176104, LOC105168511, LOC105178405, LOC105170558, LOC105169922, LOC105158477, LOC105166454, LOC105164042, LOC105157051, LOC105178699, LOC105172348, LOC105169347, LOC105164216, LOC105158015, LOC105161452, LOC105165408, LOC105156903, tRNA-His, LOC105168796, LOC105160625, LOC105175411,
LOC105165511, LOC105161744, LOC105161417, LOC105163684, LOC105168814, LOC105167381, LOC105175297, LOC105177019, LOC105165711, LOC105164027, LOC105179902, LOC105170586, LOC105166717, LOC105176109, LOC105174511, LOC105172956, LOC105170240, LOC105168804, LOC105160561, LOC105166640, LOC105179711, LOC105170523, LOC105169240, LOC105165872, LOC105176965,
LOC105165897, LOC105160325, LOC105173140, LOC105179960, LOC105176002, LOC105164349, LOC105175174, LOC105171249, LOC105156093, LOC105178660, LOC105174188, LOC105177183, LOC105167545, LOC105163276, LOC105170581, LOC105166070, LOC105169047, LOC105157013, LOC105157334, LOC105160569, LOC105166170, LOC105159260, LOC105168030, LOC105155701, LOC105176921,
LOC105175005, LOC105158928, LOC105157832, LOC105159489, LOC105173505, LOC105172367, LOC105171780, LOC105169438, LOC105167193, LOC105178807, LOC105177892, LOC105166370, LOC105170432, LOC105172870, LOC105178279, LOC105162891, LOC105164615, LOC105163446, LOC105175380, LOC105175656, LOC105159862, LOC105157368, LOC105175110, LOC105166573, LOC105158736,
LOC105172950, LOC105174850, LOC105158816, LOC105157262, LOC105172269, LOC105162588, LOC105172303, LOC105168938, LOC105161696, LOC105178862, LOC105164160, LOC105178742, LOC105162082, LOC105168919, LOC105173840, LOC105168886, LOC105169898, LOC105161941, LOC105176472, LOC105162427, LOC105179074, LOC105169162, LOC105177057, LOC105177779, LOC105176904,
LOC105174952, LOC105163077, LOC105161538, LOC105166855, LOC105163761, LOC105171051, LOC105167078, LOC105167247, LOC105172084, LOC105156596, LOC105155241, TRNAA-AGC, LOC105156433, LOC105165688, LOC105165651, LOC105173391, LOC105172788, LOC105166146, LOC105177626, LOC105168460, LOC105158150, LOC105175077, LOC105158559, LOC105173495, LOC105156894,
LOC105162145, LOC105163419, LOC105166779, LOC105173270, LOC105155854, LOC105164710, LOC105166328, LOC105177661, LOC105156252, LOC105157750, LOC105174789, LOC105166878, LOC105178730, LOC105174313, LOC105160957, LOC105159486, LOC105173738, LOC105161608, LOC105170579, LOC105158893, LOC105159953, LOC105172220, LOC105176860, LOC105168420, LOC105167418,
LOC105168951, LOC105169540, LOC105164597, LOC105170327, LOC105177461, LOC105160412, LOC105164054, LOC105167736, LOC105167023, LOC105167584, LOC105168586, LOC105176773, LOC105167692, LOC105179337, LOC105155243

Regulon: LOC105174321 targets
Product: zinc finger protein JACKDAW
